Organism: Coffea canephora
Source: MapMan bin assignment (PLAZA 5.0)

Genes assigned to this bin (9):
Cc02_g39180, Cc08_g02750, Cc00_g23730, Cc00_g17440, Cc08_g10450, Cc02_g05990, Cc02_g15060, Cc08_g15960, Cc02_g01800

MapMan bin: Phytohormone action > abscisic acid > perception and signalling > receptor activities > cytoplasm-localized receptor complex > receptor component PYL/RCAR
Identifier: 11.1.2.1.1.1
Parent bin: Phytohormone action > abscisic acid > perception and signalling > receptor activities > cytoplasm-localized receptor complex
